Organism: Cenchrus purpureus
Source: MapMan bin assignment (PLAZA 5.0)

Genes assigned to this bin (9):
GWHGAORA019412, GWHGAORA019448, GWHGAORA019656, GWHGAORA027312, GWHGAORA042484, GWHGAORA042487, GWHGAORA050898, GWHGAORA051173, GWHGAORA055760

MapMan bin: External stimuli response > light > red/far red light > phytochrome photoreceptor (PHY)
Identifier: 26.1.1.1
Parent bin: External stimuli response > light > red/far red light
